MapMan bin: Protein biosynthesis > ribosome biogenesis > small ribosomal subunit (SSU) > SSU proteome
Species: Panicum hallii
Database: MapMan bin assignment (PLAZA 5.0)
Identifier: 17.1.3.1
Parent bin: Protein biosynthesis > ribosome biogenesis > small ribosomal subunit (SSU)
Child terms with annotated genes: Protein biosynthesis > ribosome biogenesis > small ribosomal subunit (SSU) > SSU proteome > component RPSa (3); Protein biosynthesis > ribosome biogenesis > small ribosomal subunit (SSU) > SSU proteome > component RPS9 (3); Protein biosynthesis > ribosome biogenesis > small ribosomal subunit (SSU) > SSU proteome > component RPS10 (2); Protein biosynthesis > ribosome biogenesis > small ribosomal subunit (SSU) > SSU proteome > component RPS11 (3); Protein biosynthesis > ribosome biogenesis > small ribosomal subunit (SSU) > SSU proteome > component RPS12 (4); Protein biosynthesis > ribosome biogenesis > small ribosomal subunit (SSU) > SSU proteome > component RPS13 (3); Protein biosynthesis > ribosome biogenesis > small ribosomal subunit (SSU) > SSU proteome > component RPS14 (4); Protein biosynthesis > ribosome biogenesis > small ribosomal subunit (SSU) > SSU proteome > component RPS15 (3); Protein biosynthesis > ribosome biogenesis > small ribosomal subunit (SSU) > SSU proteome > component RPS15a (7); Protein biosynthesis > ribosome biogenesis > small ribosomal subunit (SSU) > SSU proteome > component RPS16 (2); Protein biosynthesis > ribosome biogenesis > small ribosomal subunit (SSU) > SSU proteome > component RPS17 (1); Protein biosynthesis > ribosome biogenesis > small ribosomal subunit (SSU) > SSU proteome > component RPS2 (2); Protein biosynthesis > ribosome biogenesis > small ribosomal subunit (SSU) > SSU proteome > component RPS18 (2); Protein biosynthesis > ribosome biogenesis > small ribosomal subunit (SSU) > SSU proteome > component RPS19 (2); Protein biosynthesis > ribosome biogenesis > small ribosomal subunit (SSU) > SSU proteome > component RPS20 (2); Protein biosynthesis > ribosome biogenesis > small ribosomal subunit (SSU) > SSU proteome > component RPS21 (2); Protein biosynthesis > ribosome biogenesis > small ribosomal subunit (SSU) > SSU proteome > component RPS23 (3); Protein biosynthesis > ribosome biogenesis > small ribosomal subunit (SSU) > SSU proteome > component RPS24 (3); Protein biosynthesis > ribosome biogenesis > small ribosomal subunit (SSU) > SSU proteome > component RPS25 (2); Protein biosynthesis > ribosome biogenesis > small ribosomal subunit (SSU) > SSU proteome > component RPS26 (2); Protein biosynthesis > ribosome biogenesis > small ribosomal subunit (SSU) > SSU proteome > component RPS27 (3); Protein biosynthesis > ribosome biogenesis > small ribosomal subunit (SSU) > SSU proteome > component RPS27a (2); Protein biosynthesis > ribosome biogenesis > small ribosomal subunit (SSU) > SSU proteome > component RPS3 (2); Protein biosynthesis > ribosome biogenesis > small ribosomal subunit (SSU) > SSU proteome > component RPS28 (2); Protein biosynthesis > ribosome biogenesis > small ribosomal subunit (SSU) > SSU proteome > component RPS29 (3); Protein biosynthesis > ribosome biogenesis > small ribosomal subunit (SSU) > SSU proteome > component RPS30 (3); Protein biosynthesis > ribosome biogenesis > small ribosomal subunit (SSU) > SSU proteome > associated component RACK1 (2); Protein biosynthesis > ribosome biogenesis > small ribosomal subunit (SSU) > SSU proteome > component RPS3a (2); Protein biosynthesis > ribosome biogenesis > small ribosomal subunit (SSU) > SSU proteome > component RPS4 (2); Protein biosynthesis > ribosome biogenesis > small ribosomal subunit (SSU) > SSU proteome > component RPS5 (2); Protein biosynthesis > ribosome biogenesis > small ribosomal subunit (SSU) > SSU proteome > component RPS6 (3); Protein biosynthesis > ribosome biogenesis > small ribosomal subunit (SSU) > SSU proteome > component RPS7 (2); Protein biosynthesis > ribosome biogenesis > small ribosomal subunit (SSU) > SSU proteome > component RPS8 (2)

Protein biosynthesis > ribosome biogenesis > small ribosomal subunit (SSU) > SSU proteome > component RPSa (3):
- Pahal.2G446800
- Pahal.9G436400
- Pahal.9G580900

Protein biosynthesis > ribosome biogenesis > small ribosomal subunit (SSU) > SSU proteome > component RPS9 (3):
Pahal.2G455900 Pahal.3G433400 Pahal.9G447800

Protein biosynthesis > ribosome biogenesis > small ribosomal subunit (SSU) > SSU proteome > component RPS10 (2):
Pahal.5G010000, Pahal.7G150100

Protein biosynthesis > ribosome biogenesis > small ribosomal subunit (SSU) > SSU proteome > component RPS11 (3):
- Pahal.1G305100
- Pahal.7G209500
- Pahal.7G289500

Protein biosynthesis > ribosome biogenesis > small ribosomal subunit (SSU) > SSU proteome > component RPS12 (4):
- Pahal.3G272500
- Pahal.1G278200
- Pahal.2G087100
- Pahal.2G086400

Protein biosynthesis > ribosome biogenesis > small ribosomal subunit (SSU) > SSU proteome > component RPS13 (3):
- Pahal.2G420200
- Pahal.6G015100
- Pahal.6G015200

Protein biosynthesis > ribosome biogenesis > small ribosomal subunit (SSU) > SSU proteome > component RPS14 (4):
- Pahal.7G140500
- Pahal.1G046200
- Pahal.4G042000
- Pahal.1G255700

Protein biosynthesis > ribosome biogenesis > small ribosomal subunit (SSU) > SSU proteome > component RPS15 (3):
- Pahal.2G053500
- Pahal.3G216100
- Pahal.9G049800

Protein biosynthesis > ribosome biogenesis > small ribosomal subunit (SSU) > SSU proteome > component RPS15a (7):
- Pahal.2G377300
- Pahal.3G254300
- Pahal.4G259600
- Pahal.4G348100
- Pahal.5G097800
- Pahal.5G537500
- Pahal.8G223200

Protein biosynthesis > ribosome biogenesis > small ribosomal subunit (SSU) > SSU proteome > component RPS16 (2):
Pahal.3G013400, Pahal.8G014500

Protein biosynthesis > ribosome biogenesis > small ribosomal subunit (SSU) > SSU proteome > component RPS17 (1):
- Pahal.9G560000

Protein biosynthesis > ribosome biogenesis > small ribosomal subunit (SSU) > SSU proteome > component RPS2 (2):
Pahal.2G070600, Pahal.9G041700

Protein biosynthesis > ribosome biogenesis > small ribosomal subunit (SSU) > SSU proteome > component RPS18 (2):
Pahal.2G040300 Pahal.9G054800

Protein biosynthesis > ribosome biogenesis > small ribosomal subunit (SSU) > SSU proteome > component RPS19 (2):
- Pahal.9G426600
- Pahal.9G639800

Protein biosynthesis > ribosome biogenesis > small ribosomal subunit (SSU) > SSU proteome > component RPS20 (2):
Pahal.4G337400 Pahal.9G531300

Protein biosynthesis > ribosome biogenesis > small ribosomal subunit (SSU) > SSU proteome > component RPS21 (2):
Pahal.2G483500 Pahal.9G469500

Protein biosynthesis > ribosome biogenesis > small ribosomal subunit (SSU) > SSU proteome > component RPS23 (3):
Pahal.3G247400 Pahal.5G101600 Pahal.9G033400

Protein biosynthesis > ribosome biogenesis > small ribosomal subunit (SSU) > SSU proteome > component RPS24 (3):
- Pahal.1G095600
- Pahal.4G113100
- Pahal.5G176200

Protein biosynthesis > ribosome biogenesis > small ribosomal subunit (SSU) > SSU proteome > component RPS25 (2):
Pahal.6G303200 Pahal.2G132600

Protein biosynthesis > ribosome biogenesis > small ribosomal subunit (SSU) > SSU proteome > component RPS26 (2):
Pahal.3G240800, Pahal.9G035900

Protein biosynthesis > ribosome biogenesis > small ribosomal subunit (SSU) > SSU proteome > component RPS27 (3):
- Pahal.1G195800
- Pahal.7G104800
- Pahal.7G131800

Protein biosynthesis > ribosome biogenesis > small ribosomal subunit (SSU) > SSU proteome > component RPS27a (2):
Pahal.5G380800, Pahal.3G130100

Protein biosynthesis > ribosome biogenesis > small ribosomal subunit (SSU) > SSU proteome > component RPS3 (2):
Pahal.2G443400, Pahal.6G044200

Protein biosynthesis > ribosome biogenesis > small ribosomal subunit (SSU) > SSU proteome > component RPS28 (2):
Pahal.9G253200 Pahal.9G592100

Protein biosynthesis > ribosome biogenesis > small ribosomal subunit (SSU) > SSU proteome > component RPS29 (3):
- Pahal.3G443500
- Pahal.9G070000
- Pahal.8G240200

Protein biosynthesis > ribosome biogenesis > small ribosomal subunit (SSU) > SSU proteome > component RPS30 (3):
- Pahal.1G436000
- Pahal.4G109200
- Pahal.4G310300

Protein biosynthesis > ribosome biogenesis > small ribosomal subunit (SSU) > SSU proteome > associated component RACK1 (2):
- Pahal.3G189600
- Pahal.5G201700

Protein biosynthesis > ribosome biogenesis > small ribosomal subunit (SSU) > SSU proteome > component RPS3a (2):
Pahal.9G565100, Pahal.2G437100

Protein biosynthesis > ribosome biogenesis > small ribosomal subunit (SSU) > SSU proteome > component RPS4 (2):
Pahal.3G120100, Pahal.3G308300

Protein biosynthesis > ribosome biogenesis > small ribosomal subunit (SSU) > SSU proteome > component RPS5 (2):
Pahal.5G436300, Pahal.8G143800

Protein biosynthesis > ribosome biogenesis > small ribosomal subunit (SSU) > SSU proteome > component RPS6 (3):
Pahal.3G431900, Pahal.2G451200, Pahal.3G432200

Protein biosynthesis > ribosome biogenesis > small ribosomal subunit (SSU) > SSU proteome > component RPS7 (2):
- Pahal.3G327700
- Pahal.9G499300

Protein biosynthesis > ribosome biogenesis > small ribosomal subunit (SSU) > SSU proteome > component RPS8 (2):
Pahal.7G110200, Pahal.1G385700
